Signaling by Rho GTPases, Miro GTPases and RHOBTB3

Organism: Dictyostelium discoideum
Source: Reactome R-DDI-9716542

Inferred computationally, by protein orthology, from the curated human pathway; names of forms and residue numbers follow that pathway's proteins.

PMID: 27548350, 24256248, 18298893, 17035353, 27314390, 25033798, 30513825, 27301673, 19490898

Part of: Signaling Pathways
Child pathways:
- RHOBTB3 ATPase cycle
- Signaling by Rho GTPases

Members (sub-pathways included) (218): DDB_G0267590, DDB_G0271402, DDB_G0276057, DDB_G0276227, DDB_G0279003, DDB_G0279365, DDB_G0279425, DDB_G0284155, DDB_G0285837, DDB_G0286543, DDB_G0287833, DDB_G0288795, DDB_G0289033, DDB_G0289063, DDB_G0290307, DDB_G0290421, DDB_G0292020, DDB_G0292160, DDB_G0294571, Dd5P2, Dd5P4, Pde4, abiA, abpA, abpD, act1, act10, act17, act18, act22, act23, act24, act25, act26, act27, act28, act3, act31, act33, arcA, arcB, arcC, arcD, arcE, arpB, arpC, bre1, brk1, cct2, cct6, cct7, cdc25, csn1, csn2, csn4, cspA, culC, cycA, cycD, docA, docB, docC, docD, dst1, fia, fttB, gacC, gacEE, gacFF, gacG, gacH, gacJ, gacJJ, gacM, gacP, gacQ, gacV, gacY, gapA, gbqA, gefA, gefAA, gefB, gefBB, gefC, gefD, gefE, gefF, gefG, gefH, gefI, gefJ, gefK, gefL, gefM, gefO, gefP, gefQ, gefR, gefS, gefV, gefW, gefY, gemA, gflD, glkA, gpaA, gpaB, gpaC, gpaD, gpaE, gpaF, gpaG, gpaH, gpaJ, gpaK, gpaL, gxcA, gxcAA, gxcBB, gxcC, gxcCC, gxcD, gxcDD, gxcE, gxcEE, gxcFF, gxcG, gxcGG, gxcH, gxcHH, gxcI, gxcII, gxcJ, gxcJJ, gxcK, gxcKK, gxcL, gxcM, gxcN, gxcO, gxcP, gxcQ, gxcR, gxcS, gxcT, gxcU, gxcV, gxcW, gxcX, gxcY, gxcZ, lrrA, mhcA, mlcE, mlcR, myoH, myoI, myoJ, myoM, napA, ndrB, pakA, pakB, pakC, pakD, pakH-1, pde3, pikE, pirA, pkbA, pldA, pldB, pldC, rab7A, rab7B, rabK1, rabK2, rabK3, rabL, rabM, rabN1, rabN2, rac1A, rac1B, rac1C, racA, racB, racC, racD, racE, racF1, racF2, racG, racH, racI, racJ, racL, racM, racN, racO, racP, racQ, rdiA, rdiB, rgaA, scrA, sybB, tbcb, trxE, twfA, uap56, vps15, xacA, zizA, zizB, zizC, zizD